Target: OBSL1
Organism: Homo sapiens
Evidence: text mining, prediction, high-throughput screens or automatic expansion of pathway diagrams; not curated as such by hand
Identifier: O75147
Protein name: Obscurin-like protein 1

Text-mined or predicted regulation:
Transcription factors without a cited paper, each regulates transcription of OBSL1: CTCF, EGR1, HNF4A [PAZAR, DoRothEA confidence D]; CUX1, CXXC4, E2F7, SP4, ZHX2 [ReMap, DoRothEA confidence D]; FOXA1, FOXA2 [ENCODE-proximal]; ZBTB7A [HOCOMOCO, ReMap, DoRothEA confidence C]